Organism: Streptomyces mimosae. Proteins placed by automatic annotation (unreviewed entries).

Sub-pathway: L-leucine from 3-methyl-2-oxobutanoate
Step 1 of 4: 2-isopropylmalate synthase (EC 2.3.3.13). Genes: leuA (FH607_003615, A0A5N6ANL4)
  3-methyl-2-oxobutanoate + acetyl-CoA + H2O = (2S)-2-isopropylmalate + CoA + H(+) [RHEA:21524]
Step 2 of 4: 3-isopropylmalate dehydratase (EC 4.2.1.33). Genes: leuC (FH607_024380, A0A5N5ZYF7), leuD (FH607_024385, A0A5N6A2G5)
  (2R,3S)-3-isopropylmalate = (2S)-2-isopropylmalate [RHEA:32287]
Step 3 of 4: 3-isopropylmalate dehydrogenase (EC 1.1.1.85). Genes: leuB (FH607_013265, A0A5N6AB54)
  (2R,3S)-3-isopropylmalate + NAD(+) = 4-methyl-2-oxopentanoate + CO2 + NADH [RHEA:32271]
Step 4 of 4: branched-chain-amino-acid transaminase (EC 2.6.1.42). Genes: FH607_013270 (A0A5N6ACA4)
  L-leucine + 2-oxoglutarate = 4-methyl-2-oxopentanoate + L-glutamate [RHEA:18321]
  L-valine + 2-oxoglutarate = 3-methyl-2-oxobutanoate + L-glutamate [RHEA:24813]
  L-isoleucine + 2-oxoglutarate = (S)-3-methyl-2-oxopentanoate + L-glutamate [RHEA:24801]
Step 4 of 4: branched-chain-amino-acid transaminase (EC 2.6.1.42). Genes: ilvE (FH607_001325, A0A5N6ASZ9)
  L-valine + 2-oxoglutarate = 3-methyl-2-oxobutanoate + L-glutamate [RHEA:24813]
  L-isoleucine + 2-oxoglutarate = (S)-3-methyl-2-oxopentanoate + L-glutamate [RHEA:24801]
  L-leucine + 2-oxoglutarate = 4-methyl-2-oxopentanoate + L-glutamate [RHEA:18321]

Pathway: L-leucine biosynthesis (amino-acid biosynthesis) in Streptomyces mimosae.
